7,8-dihydroneopterin triphosphate biosynthesis in Trichoderma gamsii

Class: Cofactor biosynthesis. Proteins placed by automatic annotation (unreviewed entries).

Other members. Genes: TGAM01_v210893 (A0A2P4Z7I3), TGAM01_v208998 (A0A2P4ZCV7), TGAM01_v206436 (A0A2P4ZJN4), TGAM01_v206000 (A0A2P4ZKV4)
